ternatin C5 biosynthesis

Organism: Catharanthus roseus
Source: CroseusCyc enzyme list, placed on PMN pathways by enzyme name (computationally predicted pathway/genome database)

Identifier: PWY-5295
Pathway class: Anthocyanin Biosynthesis
Linked pathways: delphinidin-3-O-β-D-glucoside -> anthocyanin biosynthesis (delphinidin 3-O-glucoside)
Expected taxonomic range: Magnoliopsida
Expected taxonomic range: Magnoliopsida
References: PMID 8991946, 12482461, 9834153, 14568080, 8588867, 16887235, 12481098, 12857844

Summary (from the reference record of this pathway):
General background: Ternatins are a group of 15 polyacetylated delphinidin glucosides that confer blue color to the petals of butterfly pea (Clitoria ternatea). The general structure of ternatins consists of malonylated delphinidin 3,3',5'-triglucosides having 3',5'-side chains with alternating D-glucose and p-coumaric acid units of varying lengths [PMID 8991946] [PMID 12482461]. Ternatins are categorized into three major groups, the A, B and D series that are characterized by either two D-glucose attached to the 3' and 5' position of the B-ring (A-series), a D-glucose and an acylated (p-coumaric acid) glucose chain (B-series) or two acylated glucose units (D-series) affixed to this position [PMID 9834153]. The variation of flower color depends on the chemical composition of the involved anthocyanins. Blue flower color changes to red-purple flowers in the Labiatae (compare shisonin biosynthesis, salvianin biosynthesis) when the backbone structure (peonidin to pelargonidin) and the length of acylated glucoside chains change. Similar to this blue flower color of butterfly-pea changes to other hues, such as mauve and white because of the lack of ternatins that contain acylated glucose units and an overall decreased content of anthocyanins [PMID 14568080]. There is some confusion in the literature with regard to the general compound name since ternatin is also commonly used to refer to a flavone (ternatin) that has been isolated from Egletes viscosa of the sunflower family [PMID 8588867] in contrast to the same named anthocyanidin compound (this pathway) isolated from species of the bean family. Ternatins are usually very stable in aqueous solutions. Because of this stability the flower pigment is traditionally utilized in Southeast Asia as food colorant [PMID 9834153] [PMID 8991946]. About the pathway: The simplest ternatin is ternatin C5 (this pathway) that is the starting point for the formation of the most complex ternatin, i.e. ternatin A1 and its intermediates. Ternatin A1 is formed through a series of acylation (four steps) and glucosylation (four steps) starting with the acylation with p-coumaric acid of ternatin C5 [PMID 9834153]. However, the actual sequence and corresponding enzymes of this pathway remain to be characterized. It has been proposed that the biosynthesis of ternatin C5 may occur by acylation with malonic acid of preternatin C5. Preternatins are triglucosylated delphinidins bearing no alphatic or aromatic acyl groups [PMID 9834153]. However, it could be shown that the malonation of delphinidin 3-O-glucoside catalyzed by the anthocyanidin 3-O-glucoside-6''-O-malonyltransferase (3MAT) precedes the 3' and 5'-O-glucosylation of the B-ring [PMID 16887235]. Other 3MAT's isolated from species of the Compositae [PMID 12481098] have been shown to have high affinities for delphinidin 3-O-glucoside although their malonylated products are not found in this species. The characteristic glucosylation pattern of ternatins, the 3,3',5'-triglucosylated delphinidin is formed by the catalytic activity of 3' and 5'-position specific glucosyltransferases thought to be involved in the early biosynthetic pathway of ternatins following the 6''-O-malonysation of the delphinidin 3-O-glucoside. A 3'-O-specific glucosyltransferase has also been isolated from Gentiana [PMID 12857844] involved in the formation of gentiodelphin that differs from ternatin e.g. by attached caffeic acid units instead of p-coumaric acid units.

Reaction steps:
1. delphinidin-3-O-β-D-glucoside + malonyl-CoA => delphinidin 3-O-(6''-O-malonyl)-β-glucoside + coenzyme A (EC 2.3.1.171; RXN-8206)
   enzyme: delphinidin 3-O-glucoside 6\"-O-malonyltransferase, encoded by CRO_108280
2. UDP-α-D-glucose + delphinidin 3-O-(6''-O-malonyl)-β-glucoside => delphinidin-3-O-(6''-O-malonyl)-β-glucoside-3'-O-β-glucoside + UDP + H+ (EC 2.4.1.249; RXN-8208)
   no enzyme is linked to this step in the database
3. UDP-α-D-glucose + delphinidin-3-O-(6''-O-malonyl)-β-glucoside-3'-O-β-glucoside => ternatin C5 + UDP + H+ (EC 2.4.1.249; RXN-8209)
   no enzyme is linked to this step in the database

Genes (1): CRO_108280
